Organism: Rattus norvegicus (translated from human by orthology)

Regulation collected from pathway and interaction resources:
Myc (Myc proto-oncogene protein) activates [this gene product] [SPIKE; PMID 17093053]
Foxp3 regulates transcription of [this gene product] [HTRIdb; PMID 20554955]

Target: Tmem135
Identifier: Q5U4F4
Protein name: Transmembrane protein 135